A KEGG organism pathway
Organism: Pseudonocardia dioxanivorans (Prokaryotes > Bacteria > Actinomycetota > Pseudonocardia)
Projected from a reference pathway through KEGG orthologs, so not all of it need apply to this organism.

[Reaction sequence 1 (genes listed for only part of it)]
1. GTP => Formamidopyrimidine nucleoside triphosphate. GTP + H2O <=> Formamidopyrimidine nucleoside triphosphate (R00428, EC 3.5.4.16). Catalysed by GTP cyclohydrolase IA: Psed_6126, Psed_3635.
2. Formamidopyrimidine nucleoside triphosphate => 2,5-Diaminopyrimidine nucleoside triphosphate. Formamidopyrimidine nucleoside triphosphate + H2O <=> 2,5-Diaminopyrimidine nucleoside triphosphate + Formate (R05046, EC 3.5.4.16). Catalysed by GTP cyclohydrolase IA: Psed_6126, Psed_3635.
3. 2,5-Diaminopyrimidine nucleoside triphosphate <=> 2,5-Diamino-6-(5'-triphosphoryl-3',4'-trihydroxy-2'-oxopentyl)-amino-4-oxopyrimidine (R05048, EC 3.5.4.16). Catalysed by GTP cyclohydrolase IA: Psed_6126, Psed_3635.
4. 2,5-Diamino-6-(5'-triphosphoryl-3',4'-trihydroxy-2'-oxopentyl)-amino-4-oxopyrimidine => 7,8-Dihydroneopterin 3'-triphosphate. 7,8-Dihydroneopterin 3'-triphosphate + H2O <=> 2,5-Diamino-6-(5'-triphosphoryl-3',4'-trihydroxy-2'-oxopentyl)-amino-4-oxopyrimidine (R04639, EC 3.5.4.16). Catalysed by GTP cyclohydrolase IA: Psed_6126, Psed_3635.
5. 7,8-Dihydroneopterin 3'-triphosphate => Dihydroneopterin phosphate. Reaction R04638. No gene is listed for this step.
6. Dihydroneopterin phosphate => 7,8-Dihydroneopterin. Reaction R04621. No gene is listed for this step.
7. 7,8-Dihydroneopterin => 6-(Hydroxymethyl)-7,8-dihydropterin. 7,8-Dihydroneopterin <=> Glycolaldehyde + 6-(Hydroxymethyl)-7,8-dihydropterin (R03504, EC 4.1.2.25). Catalysed by 7,8-dihydroneopterin aldolase/epimerase/oxygenase: Psed_6124.
8. 6-(Hydroxymethyl)-7,8-dihydropterin => 6-Hydroxymethyl-7,8-dihydropterin diphosphate. ATP + 6-(Hydroxymethyl)-7,8-dihydropterin <=> AMP + 6-Hydroxymethyl-7,8-dihydropterin diphosphate (R03503, EC 2.7.6.3). Catalysed by 2-amino-4-hydroxy-6-hydroxymethyldihydropteridine diphosphokinase: Psed_6123.
9. From the product of step 7: 6-(Hydroxymethyl)-7,8-dihydropterin => Dihydropteroate. 6-(Hydroxymethyl)-7,8-dihydropterin + 4-Aminobenzoate <=> Dihydropteroate + H2O (R03066, EC 2.5.1.15). Catalysed by dihydropteroate synthase: Psed_6125, Psed_1017.
10. From the product of step 8: 6-Hydroxymethyl-7,8-dihydropterin diphosphate => Dihydropteroate. 6-Hydroxymethyl-7,8-dihydropterin diphosphate + 4-Aminobenzoate <=> Diphosphate + Dihydropteroate (R03067, EC 2.5.1.15). Catalysed by dihydropteroate synthase: Psed_6125, Psed_1017.
11. Dihydropteroate => Dihydrofolate. ATP + Dihydropteroate + L-Glutamate <=> ADP + Orthophosphate + Dihydrofolate (R02237, EC 6.3.2.12, 6.3.2.17). Catalysed by dihydrofolate synthase / folylpolyglutamate synthase: Psed_1974.
12. Dihydrofolate <=> Tetrahydrofolate. Reaction R00936 or R00939. No gene is listed for this step.

[Reaction sequence 2 (genes listed for only part of it)]
1. GTP => (8S)-3',8-Cyclo-7,8-dihydroguanosine 5'-triphosphate. GTP + S-Adenosyl-L-methionine + Reduced acceptor <=> (8S)-3',8-Cyclo-7,8-dihydroguanosine 5'-triphosphate + 5'-Deoxyadenosine + L-Methionine + Acceptor (R09394, EC 4.1.99.22). Catalysed by GTP 3',8-cyclase: Psed_5660.
2. (8S)-3',8-Cyclo-7,8-dihydroguanosine 5'-triphosphate => Precursor Z. (8S)-3',8-Cyclo-7,8-dihydroguanosine 5'-triphosphate + H2O <=> Precursor Z + Diphosphate (R11372, EC 4.6.1.17). Catalysed by cyclic pyranopterin monophosphate synthase: Psed_5733.
3. Precursor Z => Molybdopterin. Precursor Z + 2 Thiocarboxy-[sulfur-carrier protein] <=> Molybdopterin + 2 Sulfur-carrier protein (R09395, EC 2.8.1.12). Catalysed by molybdopterin synthase catalytic subunit: Psed_5735.
4. Molybdopterin => Adenylated molybdopterin. Reaction R09726. No gene is listed for this step.
5. Adenylated molybdopterin => Molybdoenzyme molybdenum cofactor. Adenylated molybdopterin + Molybdate <=> Molybdoenzyme molybdenum cofactor + AMP + H2O (R09735, EC 2.10.1.1). Catalysed by molybdopterin molybdotransferase: Psed_0799, Psed_1359, Psed_5714.

[Further reactions]
- GTP => 2,5-Diamino-6-(5-phospho-D-ribosylamino)pyrimidin-4(3H)-one. GTP + 4 H2O <=> Formate + 2,5-Diamino-6-(5-phospho-D-ribosylamino)pyrimidin-4(3H)-one + 2 Orthophosphate (R00425, EC 3.5.4.25). Catalysed by 3,4-dihydroxy 2-butanone 4-phosphate synthase / GTP cyclohydrolase II: Psed_3428, Psed_1365, Psed_4124.
- 7,8-Dihydroneopterin => 7,8-Dihydroxanthopterin. 7,8-Dihydroneopterin + Oxygen <=> 7,8-Dihydroxanthopterin + Formate + Glycolaldehyde (R11037, EC 1.13.11.81). Catalysed by 7,8-dihydroneopterin aldolase/epimerase/oxygenase: Psed_6124.
- 7,8-Dihydroneopterin <=> 7,8-Dihydromonapterin (R11073, EC 5.1.99.8). Catalysed by 7,8-dihydroneopterin aldolase/epimerase/oxygenase: Psed_6124.
- Tetrahydrofolate <=> THF-L-glutamate. ATP + Tetrahydrofolate + L-Glutamate <=> ADP + Orthophosphate + THF-L-glutamate (R00942, EC 6.3.2.17). Catalysed by dihydrofolate synthase / folylpolyglutamate synthase: Psed_1974.
- 4a-Hydroxytetrahydrobiopterin => Dihydrobiopterin. 4a-Hydroxytetrahydrobiopterin <=> Dihydrobiopterin + H2O (R04734, EC 4.2.1.96). Catalysed by 4a-hydroxytetrahydrobiopterin dehydratase: Psed_0989.
- Molybdoenzyme molybdenum cofactor => Guanylyl molybdenum cofactor. Molybdoenzyme molybdenum cofactor + GTP <=> Guanylyl molybdenum cofactor + Diphosphate (R11581, EC 2.7.7.77). Catalysed by molybdenum cofactor guanylyltransferase: Psed_3299.
- Chorismate => 4-Amino-4-deoxychorismate. Chorismate + L-Glutamine <=> 4-Amino-4-deoxychorismate + L-Glutamate (R01716, EC 2.6.1.85). Catalysed by para-aminobenzoate synthetase component II: Psed_0113; para-aminobenzoate synthetase / 4-amino-4-deoxychorismate lyase: Psed_3893.
- 4-Amino-4-deoxychorismate => 4-Aminobenzoate. 4-Amino-4-deoxychorismate <=> 4-Aminobenzoate + Pyruvate (R05553, EC 4.1.3.38). Catalysed by para-aminobenzoate synthetase / 4-amino-4-deoxychorismate lyase: Psed_3893.
- THF-polyglutamate <=> THF-polyglutamate. ATP + THF-polyglutamate(n) + L-Glutamate <=> ADP + Orthophosphate + THF-polyglutamate(n+1) (R04241, EC 6.3.2.17). Catalysed by dihydrofolate synthase / folylpolyglutamate synthase: Psed_1974.

The pathway described above: Folate biosynthesis - Pseudonocardia dioxanivorans
KEGG pathway pdx00790
Class: Metabolism > Metabolism of cofactors and vitamins
